Pathway: Sulfur relay system - Octadecabacter arcticus
KEGG pathway oar04122
Organism: Octadecabacter arcticus (Prokaryotes > Bacteria > Alphaproteobacteria > Octadecabacter)
Projected from a reference pathway through KEGG orthologs, so not all of it need apply to this organism.
Class: Genetic Information Processing > Folding, sorting and degradation

## Interactions and regulation (reference wiring, genes placed by orthology)
  OA238_c13940 [iscS] activates sseA/OA238_c24270 [TST].
  moaD binds thiF1/thiF2.
  moaD activates moaE.
  OA238_c13940 [iscS] activates thiF1/thiF2.

## Genes
  trmU (OA238_c21460): tRNA [5-methylaminomethyl-2-thiouridylate]-methyltransferase TrmU [K00566; EC 2.8.1.13]
  sseA (OA238_c01590): 3-mercaptopyruvate sulfurtransferase SseA [K01011; EC 2.8.1.1, 2.8.1.2]
  OA238_c24270: sulfurtransferase [K01011; EC 2.8.1.1, 2.8.1.2]
  thiS1 (OA238_c18430): sulfur carrier protein [K03154]
  thiS (OA238_c39760): sulfur carrier protein [K03154]
  moaE (OA238_c37890): molybdopterin-converting factor subunit2 [K03635; EC 2.8.1.12]
  moaD (OA238_c37900): sulfur-carrier protein [K03636]
  moaC (OA238_c12190): molybdenum cofactor biosynthesis protein C [K03637; EC 4.6.1.17]
  moaB (OA238_c37620): molybdenum cofactor biosynthesis protein B [K03638; EC 2.7.7.75]
  moaA (OA238_c25300): molybdenum cofactor biosynthesis protein A [K03639; EC 4.1.99.22]
  OA238_c13940: putative cysteine desulfurase [K04487; EC 2.8.1.7]
  thiF1 (OA238_c18400): sulfur carrier protein ThiS adenylyltransferase ThiF [K21147; EC 2.7.7.80, 2.7.7.-, 2.8.1.11, 2.8.1.-]
  thiF2 (OA238_c39790): sulfur carrier protein ThiS adenylyltransferase ThiF [K21147; EC 2.7.7.80, 2.7.7.-, 2.8.1.11, 2.8.1.-]
